Organism: Actinoalloteichus hoggarensis. Proteins placed by automatic annotation (unreviewed entries).

Sub-pathway: FMN from riboflavin (ATP route)
Step 1 of 1: riboflavin kinase (EC 2.7.1.26); FAD synthase (EC 2.7.7.2). Genes: ribF (AHOG_08765, A0A221W0U7)
  riboflavin + ATP = FMN + ADP + H(+) [RHEA:14357]
  FMN + ATP + H(+) = FAD + diphosphate [RHEA:17237]

Pathway: FMN biosynthesis (cofactor biosynthesis) in Actinoalloteichus hoggarensis.
